LPS lipid A biosynthesis in Streptomyces violaceusniger

Class: Bacterial outer membrane biogenesis. Proteins placed by automatic annotation (unreviewed entries).

Member: UDP-N-acetylglucosamine diphosphorylase (EC 2.7.7.23); glucosamine-1-phosphate N-acetyltransferase (EC 2.3.1.157). Genes: glmU (SVIO_066720, A0A4D4LDM9)
  N-acetyl-alpha-D-glucosamine 1-phosphate + UTP + H(+) = UDP-N-acetyl-alpha-D-glucosamine + diphosphate [RHEA:13509]
  alpha-D-glucosamine 1-phosphate + acetyl-CoA = N-acetyl-alpha-D-glucosamine 1-phosphate + CoA + H(+) [RHEA:13725]
